Protein translocation > chloroplast > inner envelope TIC translocation system > TIC-20 complex
Pisum sativum, MapMan bin assignment (PLAZA 5.0)

Identifier: 23.1.3.1
Parent bin: Protein translocation > chloroplast > inner envelope TIC translocation system
Child terms with annotated genes: Protein translocation > chloroplast > inner envelope TIC translocation system > TIC-20 complex > component Tic20-I/IV (2); Protein translocation > chloroplast > inner envelope TIC translocation system > TIC-20 complex > component Tic100 (1); Protein translocation > chloroplast > inner envelope TIC translocation system > TIC-20 complex > component Tic56 (1)

Protein translocation > chloroplast > inner envelope TIC translocation system > TIC-20 complex > component Tic20-I/IV (2):
- Psat5g269960
- Psat7g252800

Protein translocation > chloroplast > inner envelope TIC translocation system > TIC-20 complex > component Tic100 (1):
- Psat5g254800

Protein translocation > chloroplast > inner envelope TIC translocation system > TIC-20 complex > component Tic56 (1):
Psat7g247200
